Organism: Streptomyces gardneri. Proteins placed by automatic annotation (unreviewed entries).

Sub-pathway: L-leucine from 3-methyl-2-oxobutanoate
Step 1 of 4: 2-isopropylmalate synthase (EC 2.3.3.13). Genes: leuA (SGA01_42700, A0A4Y3RLZ9)
  3-methyl-2-oxobutanoate + acetyl-CoA + H2O = (2S)-2-isopropylmalate + CoA + H(+) [RHEA:21524]
Step 2 of 4: 3-isopropylmalate dehydratase (EC 4.2.1.33). Genes: leuC (SGA01_78710, A0A4Y3RX33), leuD (SGA01_78700, A0A4Y3RXY0)
  (2R,3S)-3-isopropylmalate = (2S)-2-isopropylmalate [RHEA:32287]
Step 3 of 4: 3-isopropylmalate dehydrogenase (EC 1.1.1.85). Genes: leuB (SGA01_25980, A0A4Y3RJW5)
  (2R,3S)-3-isopropylmalate + NAD(+) = 4-methyl-2-oxopentanoate + CO2 + NADH [RHEA:32271]
Step 4 of 4: branched-chain-amino-acid transaminase (EC 2.6.1.42). Genes: ilvE_2 (SGA01_73200, A0A4Y3RWD0)
  L-isoleucine + 2-oxoglutarate = (S)-3-methyl-2-oxopentanoate + L-glutamate [RHEA:24801]
  L-valine + 2-oxoglutarate = 3-methyl-2-oxobutanoate + L-glutamate [RHEA:24813]
  L-leucine + 2-oxoglutarate = 4-methyl-2-oxopentanoate + L-glutamate [RHEA:18321]
Step 4 of 4: branched-chain-amino-acid transaminase (EC 2.6.1.42). Genes: ilvE_1 (SGA01_25990, A0A4Y3RHZ1)
  L-valine + 2-oxoglutarate = 3-methyl-2-oxobutanoate + L-glutamate [RHEA:24813]
  L-leucine + 2-oxoglutarate = 4-methyl-2-oxopentanoate + L-glutamate [RHEA:18321]
  L-isoleucine + 2-oxoglutarate = (S)-3-methyl-2-oxopentanoate + L-glutamate [RHEA:24801]

Pathway: L-leucine biosynthesis (amino-acid biosynthesis) in Streptomyces gardneri.
